beta-Alanine metabolism - Cystobacter fuscus
KEGG pathway cfus00410
Organism: Cystobacter fuscus (Prokaryotes > Bacteria > Myxococcota > Cystobacter)
Genes are placed on KEGG's reference pathway by orthology. The organism may not use every step.
Class: Metabolism > Metabolism of other amino acids

## Reactions
* Propanoyl-CoA <=> Propenoyl-CoA. Electron-transferring flavoprotein + Propanoyl-CoA <=> Reduced electron-transferring flavoprotein + Propenoyl-CoA (R04432, EC 1.3.8.1). Catalysed by butyryl-CoA dehydrogenase: CYFUS_005050.
* Propanoyl-CoA <=> Propenoyl-CoA. Propanoyl-CoA + Oxygen <=> Propenoyl-CoA + Hydrogen peroxide (R12356, EC 1.3.3.6). Catalysed by acyl-CoA oxidase: CYFUS_007913.
* Propenoyl-CoA <=> 3-Hydroxypropionyl-CoA. 3-Hydroxypropionyl-CoA <=> Propenoyl-CoA + H2O (R03045, EC 4.2.1.17). Catalysed by 3-hydroxyacyl-CoA dehydrogenase / enoyl-CoA hydratase / 3-hydroxybutyryl-CoA epimerase: CYFUS_007160.
* 3-Oxopropanoate => Acetyl-CoA. 3-Oxopropanoate + CoA + NAD+ <=> Acetyl-CoA + CO2 + NADH + H+ (R00705, EC 1.2.1.18, 1.2.1.27). Catalysed by malonate-semialdehyde dehydrogenase (acetylating) / methylmalonate-semialdehyde dehydrogenase: CYFUS_000742.
* 3-Oxopropanoate => Acetyl-CoA. 3-Oxopropanoate + CoA + NADP+ <=> Acetyl-CoA + CO2 + NADPH + H+ (R00706, EC 1.2.1.18). Catalysed by malonate-semialdehyde dehydrogenase (acetylating) / methylmalonate-semialdehyde dehydrogenase: CYFUS_000742.
* beta-Alanine <=> 3-Oxopropanoate. beta-Alanine + 2-Oxoglutarate <=> 3-Oxopropanoate + L-Glutamate (R00908, EC 2.6.1.19). Catalysed by 4-aminobutyrate aminotransferase: CYFUS_003222.
* beta-Alanine => Pantothenate. ATP + (R)-Pantoate + beta-Alanine <=> AMP + Diphosphate + Pantothenate (R02473, EC 6.3.2.1). Catalysed by pantoate--beta-alanine ligase: CYFUS_007743.
* L-Aspartate => beta-Alanine. L-Aspartate <=> beta-Alanine + CO2 (R00489, EC 4.1.1.11). Catalysed by aspartate 1-decarboxylase: CYFUS_009415.
* 5,6-Dihydrouracil <=> Uracil. 5,6-Dihydrouracil + NADP+ <=> Uracil + NADPH + H+ (R00978, EC 1.3.1.2). Catalysed by dihydropyrimidine dehydrogenase (NADP+): CYFUS_005391.
* 3-Aminopropanal => beta-Alanine. 3-Aminopropanal + NAD+ + H2O <=> beta-Alanine + NADH + H+ (R00904, EC 1.2.1.3). Catalysed by aldehyde dehydrogenase (NAD+): CYFUS_000874, CYFUS_003329.
* 4-Aminobutyraldehyde => 4-Aminobutanoate. 4-Aminobutyraldehyde + NAD+ + H2O <=> 4-Aminobutanoate + NADH + H+ (R02549, EC 1.2.1.3). Catalysed by aldehyde dehydrogenase (NAD+): CYFUS_000874, CYFUS_003329.
* 1,3-Diaminopropane => 3-Aminopropanal. 1,3-Diaminopropane + Oxygen + H2O <=> 3-Aminopropanal + Ammonia + Hydrogen peroxide (R03139, EC 1.4.3.21). Catalysed by primary-amine oxidase: CYFUS_001282.
